Organism: Marchantia polymorpha
Source: MapMan bin assignment (MapMan store resource 538)

Component b (1):
yp_009479715.1

Component c1 (1):
mapoly0186s0018

Peptidase component MPP heterodimer (2):
mapoly0028s0022, mapoly0009s0206

Rieske iron-sulphur component UCR1 (1):
mapoly0015s0091

Component QCR6 (1):
mapoly0020s0072

Component QCR7 (1):
mapoly0020s0108

Component QCR8 (2):
mapoly0022s0089, mapoly0036s0032

Component QCR9 (1):
mapoly0074s0034

MapMan bin: Cellular respiration > oxidative phosphorylation > cytochrome c reductase complex
Identifier: 2.4.3
Parent bin: Cellular respiration > oxidative phosphorylation
Child terms with annotated genes: Cellular respiration > oxidative phosphorylation > cytochrome c reductase complex > component cytochrome b (1); Cellular respiration > oxidative phosphorylation > cytochrome c reductase complex > component cytochrome c1 (1); Cellular respiration > oxidative phosphorylation > cytochrome c reductase complex > peptidase component MPP heterodimer (2); Cellular respiration > oxidative phosphorylation > cytochrome c reductase complex > Rieske iron-sulphur component UCR1 (1); Cellular respiration > oxidative phosphorylation > cytochrome c reductase complex > component QCR6 (1); Cellular respiration > oxidative phosphorylation > cytochrome c reductase complex > component QCR7 (1); Cellular respiration > oxidative phosphorylation > cytochrome c reductase complex > component QCR8 (2); Cellular respiration > oxidative phosphorylation > cytochrome c reductase complex > component QCR9 (1)
